One subsystem of EMBL GEMs Sphingopyxis alaskensis RB2256, a genome-scale metabolic model of Sphingopyxis alaskensis RB2256: 16 reactions and 15 genes.
The model file names no subsystems; reactions are grouped by the subsystem or pathway that their identifiers have in BiGG, VMH, KEGG or MetaCyc, so a group may be only a fragment of its pathway.

1. Enolase, EC 4.2.1.11
   D-Glycerate 2-phosphate <-> H2O + Phosphoenolpyruvate  (cytosol)
   Genes: WP_011540835.1

2. Pyruvate kinase, EC 2.7.1.40
   ADP + H+ + Phosphoenolpyruvate -> ATP + Pyruvate  (cytosol)
   Genes: WP_011540595.1 or WP_011540655.1

3. Pyruvate-ferredoxin oxidoreductase, EC 1.2.7.1, 1.2.7.11
   CoA + Pyruvate + 2 Oxidized ferredoxin -> Acetyl-CoA + CO2 + H+ + 2 Reduced ferredoxin  (cytosol)

4. Fructose-bisphosphate aldolase, EC 4.1.2.13
   D-Fructose 1,6-bisphosphate <-> Dihydroxyacetone phosphate + Glyceraldehyde 3-phosphate  (cytosol)
   Genes: WP_011541613.1

5. Triose-phosphate isomerase, EC 5.3.1.1
   Dihydroxyacetone phosphate <-> Glyceraldehyde 3-phosphate  (cytosol)
   Genes: WP_011541473.1 or WP_041383145.1

6. Glyceraldehyde-3-phosphate dehydrogenase, EC 1.2.1.59
   Glyceraldehyde 3-phosphate + NAD+ + Phosphate <-> 3-Phospho-D-glyceroyl phosphate + H+ + NADH  (cytosol)
   Genes: WP_011541615.1

7. Phosphoglycerate kinase, EC 2.7.2.3
   3-Phospho-D-glycerate + ATP <-> 3-Phospho-D-glyceroyl phosphate + ADP  (cytosol)
   Genes: WP_041383145.1

8. Fructose-bisphosphatase, EC 3.1.3.11
   D-Fructose 1,6-bisphosphate + H2O -> D-Fructose 6-phosphate + Phosphate  (cytosol)
   Genes: WP_011540879.1 or WP_011542392.1

9. Glucose 6 phosphate isomerase, EC 5.3.1.9
   Beta D glucose 6 phosphate <-> D-Fructose 6-phosphate  (cytosol)
   Genes: WP_011541516.1

10. Glucose-6-phosphate isomerase, EC 5.3.1.9
   D-Glucose 6-phosphate <-> D-Fructose 6-phosphate  (cytosol)
   Genes: WP_011541516.1

11. Hexokinase (D-glucose:ATP), EC 2.7.1.2
   ATP + D-Glucose -> ADP + D-Glucose 6-phosphate + H+  (cytosol)
   Genes: WP_011541412.1

12. PEPCK re, EC 4.1.1.32
   GTP + Oxaloacetate -> CO2 + GDP + Phosphoenolpyruvate  (cytosol)
   Genes: WP_041384041.1

13. Phosphoglycerate mutase, EC 5.4.2.12
   D-Glycerate 2-phosphate <-> 3-Phospho-D-glycerate  (cytosol)
   Genes: WP_011541821.1 or WP_011543098.1

14. Glycogen phosphorylase
   Glycogen + Phosphate -> D-Glucose 1-phosphate  (cytosol)

15. Glucose-1-phosphate adenylyltransferase, EC 2.7.7.27
   ATP + D-Glucose 1-phosphate + H+ -> ADPglucose + Diphosphate  (cytosol)
   Genes: WP_011540552.1

16. Glycogen synthase (ADPGlc), EC 2.4.1.21
   ADPglucose -> ADP + Glycogen + H+  (cytosol)

Subsystem: Glycolysis / Gluconeogenesis